Vesicle trafficking > anterograde trafficking > Coat protein II (COPII) coatomer machinery > coat protein complex > scaffolding component Sec31
Glycine max, MapMan bin assignment (MapMan store resource 533)

Identifier: 22.1.1.1.2
Parent bin: Vesicle trafficking > anterograde trafficking > Coat protein II (COPII) coatomer machinery > coat protein complex

Genes assigned to this bin (3):
- LOC100803927 (protein transport protein SEC31 homolog B)
- LOC100788642 (protein transport protein SEC31 homolog B)
- glyma.14g106100
